Thiamine diphosphate biosynthesis in Fibrobacter intestinalis

Class: Cofactor biosynthesis. Proteins placed by automatic annotation (unreviewed entries).

Sub-pathway: 4-methyl-5-(2-phosphoethyl)-thiazole from 5-(2-hydroxyethyl)-4-methylthiazole
Step 1 of 1: hydroxyethylthiazole kinase (EC 2.7.1.50). Genes: thiM (SAMN05720469_13920, A0A1M6Y9L1)
  5-(2-hydroxyethyl)-4-methylthiazole + ATP = 4-methyl-5-(2-phosphooxyethyl)-thiazole + ADP + H(+) [RHEA:24212]

Sub-pathway: thiamine phosphate from 4-amino-2-methyl-5-diphosphomethylpyrimidine and 4-methyl-5-(2-phosphoethyl)-thiazole
Step 1 of 1: thiamine phosphate synthase (EC 2.5.1.3). Genes: thiE (SAMN05720469_10854, A0A1M6T2L2)
  2-[(2R,5Z)-2-carboxy-4-methylthiazol-5(2H)-ylidene]ethyl phosphate + 4-amino-2-methyl-5-(diphosphooxymethyl)pyrimidine + 2 H(+) = thiamine phosphate + CO2 + diphosphate [RHEA:47844]
  2-(2-carboxy-4-methylthiazol-5-yl)ethyl phosphate + 4-amino-2-methyl-5-(diphosphooxymethyl)pyrimidine + 2 H(+) = thiamine phosphate + CO2 + diphosphate [RHEA:47848]
  4-methyl-5-(2-phosphooxyethyl)-thiazole + 4-amino-2-methyl-5-(diphosphooxymethyl)pyrimidine + H(+) = thiamine phosphate + diphosphate [RHEA:22328]

Sub-pathway: thiamine diphosphate from thiamine phosphate
Step 1 of 1: thiamine-phosphate kinase (EC 2.7.4.16). Genes: thiL (SAMN05720469_102157, A0A1M6QMQ3)
  thiamine phosphate + ATP = thiamine diphosphate + ADP [RHEA:15913]

Not placed at a step:
Member: phosphomethylpyrimidine synthase (EC 4.1.99.17). Genes: thiC (SAMN05720469_1514, A0A1M6Z133)
  5-amino-1-(5-phospho-beta-D-ribosyl)imidazole + S-adenosyl-L-methionine = 4-amino-2-methyl-5-(phosphooxymethyl)pyrimidine + CO + 5'-deoxyadenosine + formate + L-methionine + 3 H(+) [RHEA:24840]
